# External stimuli response > pathogen > effector-triggered immunity (ETI) network > EDS1-PAD4/SAG101 signalling heterodimers > component EDS1

Organism: Carica papaya
Source: MapMan bin assignment (PLAZA 5.0)

Genes assigned to this bin (1):
- Cpa.g.sc35.21

Identifier: 26.9.2.4.1
Parent bin: External stimuli response > pathogen > effector-triggered immunity (ETI) network > EDS1-PAD4/SAG101 signalling heterodimers
